# Aeromonas veronii 183026

Carbohydrate-active enzymes of this genome, by CAZy family (locus or protein name [GenBank protein]).
Taxonomy ID: 654
Lineage: cellular organisms; Bacteria; Pseudomonadati; Pseudomonadota; Gammaproteobacteria; Aeromonadales; Aeromonadaceae; Aeromonas
Glycoside Hydrolases (GH) in 48 proteins; GlycosylTransferases (GT) in 43 proteins; Carbohydrate Esterases (CE) in 4 proteins; Auxiliary Activitys (AA) in 1 proteins; Carbohydrate-Binding Modules (CBM) in 21 proteins

GH1 (1): J6598_09015 [USP60019.1]
GH2 (2): J6598_00590 [USP58502.1]; J6598_20185 (EbgA) [USP58230.1]
GH9 (1): J6598_05675 [USP59406.1]
GH13 (5): J6598_05365 [USP59356.1]; J6598_15350 [USP57346.1]; J6598_02480 (TreC) [USP58836.1]; J6598_10410 [USP60441.1]; J6598_02595 [USP58853.1]
GH18+CBM5+CBM5 (2): J6598_04655 [USP59226.1]; J6598_04665 [USP59227.1]
GH18+CBM5+CBM73 (1): J6598_20695 [USP58319.1]
GH20 (2): J6598_06995 [USP59647.1]; J6598_05665 [USP59404.1]
GH23 (7): J6598_12505 (MltF) [USP56820.1]; J6598_07130 [USP59671.1]; J6598_16800 [USP57620.1]; J6598_03055 (MltC) [USP58940.1]; J6598_06885 [USP60410.1]; J6598_01910 [USP60364.1]; J6598_19210 [USP58051.1]
GH23+CBM50+CBM50+CBM50 (1): J6598_13705 [USP57034.1]
GH32 (1): J6598_14180 [USP57127.1]
GH36 (1): J6598_11225 [USP56580.1]
GH38 (1): J6598_11870 (MngB) [USP56703.1]
GH42 (1): J6598_16125 [USP60488.1]
GH53 (3): J6598_16130 [USP60489.1]; J6598_16165 [USP57499.1]; J6598_16115 [USP57491.1]
GH63 (1): J6598_05525 (YgjK) [USP59379.1]
GH73 (1): J6598_07340 (FlgJ) [USP59710.1]
GH77 (1): J6598_03470 (MalQ) [USP59009.1]
GH84 (1): J6598_13955 [USP57083.1]
GH102 (1): J6598_10370 (MltA) [USP60261.1]
GH103 (2): J6598_07045 (MltB) [USP59656.1]; J6598_04890 (MltB) [USP59263.1]
GH108 (1): J6598_09670 [USP60136.1]
GHnc (3): J6598_17825 [USP60501.1]; J6598_04115 [USP59128.1]; J6598_10845 (MltG) [USP56511.1]
GT1 (1): J6598_17350 [USP57720.1]
GT2 (10): J6598_07920 [USP59820.1]; J6598_07895 [USP59816.1]; J6598_15335 [USP57343.1]; J6598_14270 [USP57144.1]; J6598_11530 [USP56637.1]; J6598_20345 [USP58255.1]; J6598_07925 [USP59821.1]; J6598_18295 (PgaC) [USP57889.1]; J6598_07910 [USP59819.1]; J6598_14295 [USP57149.1]
GT2+GTnc (1): J6598_14325 [USP57155.1]
GT4 (7): J6598_11460 [USP56624.1]; J6598_11540 [USP56639.1]; J6598_11525 [USP56636.1]; J6598_11455 [USP56623.1]; J6598_14260 [USP57143.1]; J6598_14265 [USP60474.1]; J6598_00400 [USP58468.1]
GT4+CE4 (1): J6598_00380 [USP58464.1]
GT5 (1): J6598_18450 (GlgA) [USP57920.1]
GT8 (1): J6598_07900 [USP59817.1]
GT9 (4): J6598_20340 (WaaF) [USP58254.1]; J6598_00190 [USP58432.1]; J6598_00390 [USP58466.1]; J6598_20350 [USP58256.1]
GT19 (1): J6598_15630 (LpxB) [USP57400.1]
GT28 (1): J6598_01965 (MurG) [USP58748.1]
GT30 (1): J6598_20335 (WaaA) [USP58253.1]
GT35 (1): J6598_09050 [USP60026.1]
GT51 (4): J6598_05250 [USP59333.1]; J6598_09965 (MtgA) [USP60185.1]; J6598_07750 (PbpC) [USP59787.1]; J6598_03620 (MrcB) [USP59038.1]
GT104 (1): J6598_05070 (EarP) [USP59298.1]
GT119 (2): J6598_04895 (RodA) [USP59264.1]; J6598_01960 (FtsW) [USP58747.1]
GT121 (2): J6598_00385 [USP58465.1]; J6598_11465 [USP56625.1]
GTnc (3): J6598_15345 [USP57345.1]; J6598_07855 (PseG) [USP59808.1]; J6598_11480 [USP56628.1]
CE4+GH153 (1): J6598_18300 (PgaB) [USP57890.1]
CE9 (1): J6598_06980 (NagA) [USP59644.1]
CE11 (1): J6598_01990 (LpxC) [USP58753.1]
AA10+CBM73 (1): J6598_18320 (GbpA) [USP57894.1]
CBM5+CBM5 (1): J6598_04670 [USP60390.1]
CBM5+GH19+CBM73 (1): J6598_04675 [USP59228.1]
CBM34+GH13 (1): J6598_00630 (MalZ) [USP58510.1]
CBM41+CBM48+GH13 (1): J6598_18215 (PulA) [USP57874.1]
CBM48+GH13 (3): J6598_09340 (GlgX) [USP60082.1]; J6598_03460 (GlgX) [USP59007.1]; J6598_03465 (GlgB) [USP59008.1]
CBM50 (1): J6598_19820 [USP58158.1]
CBM50+CBM50 (2): J6598_17080 [USP57667.1]; J6598_03960 [USP59102.1]
CBM73+GH18+CBM5 (1): J6598_04710 [USP60391.1]
CBMnc (1): J6598_00150 [USP58425.1]